# Valine, leucine and isoleucine biosynthesis - Methylococcus sp. EFPC2
KEGG pathway meef00290
Organism: Methylococcus sp. EFPC2 (Prokaryotes > Bacteria > other Gammaproteobacteria > Methylococcus)
Projected from a reference pathway through KEGG orthologs, so not all of it need apply to this organism.
Only part of this genome's gene assignments is listed here.
Class: Metabolism > Amino acid metabolism

## Valine/isoleucine biosynthesis, pyruvate => valine / 2-oxobutanoate => isoleucine (module M00019, complete in this genome)
Step 1: Pyruvate => (S)-2-Acetolactate. Reaction R00226.
Step 2: (S)-2-Acetolactate <=> 3-Hydroxy-3-methyl-2-oxobutanoic acid (R05071, EC 1.1.1.86). Catalysed by ketol-acid reductoisomerase: ilvC (JWZ97_15940).
Step 3: 3-Hydroxy-3-methyl-2-oxobutanoic acid <=> (R)-2,3-Dihydroxy-3-methylbutanoate. (R)-2,3-Dihydroxy-3-methylbutanoate + NADP+ <=> 3-Hydroxy-3-methyl-2-oxobutanoic acid + NADPH + H+ (R04440, EC 1.1.1.86). Catalysed by ketol-acid reductoisomerase: ilvC.
- Alternative to steps 2-3: (S)-2-Acetolactate => (R)-2,3-Dihydroxy-3-methylbutanoate. (R)-2,3-Dihydroxy-3-methylbutanoate + NADP+ <=> (S)-2-Acetolactate + NADPH + H+ (R04439, EC 1.1.1.86). Catalysed by ketol-acid reductoisomerase: ilvC.
Step 4: (R)-2,3-Dihydroxy-3-methylbutanoate => 3-Methyl-2-oxobutanoic acid. (R)-2,3-Dihydroxy-3-methylbutanoate <=> 3-Methyl-2-oxobutanoic acid + H2O (R04441, EC 4.2.1.9). Catalysed by dihydroxy-acid dehydratase: ilvD (JWZ97_18780).
Step 5: 3-Methyl-2-oxobutanoic acid => L-Valine. L-Valine + 2-Oxoglutarate <=> 3-Methyl-2-oxobutanoic acid + L-Glutamate (R01214, EC 2.6.1.42). Catalysed by branched-chain amino acid aminotransferase: JWZ97_01570.
Step 6: New starting compound: 2-Oxobutanoate => (S)-2-Aceto-2-hydroxybutanoate. Reaction R08648.
Step 7: (S)-2-Aceto-2-hydroxybutanoate <=> (R)-3-Hydroxy-3-methyl-2-oxopentanoate (R05069, EC 1.1.1.86). Catalysed by ketol-acid reductoisomerase: ilvC.
Step 8: (R)-3-Hydroxy-3-methyl-2-oxopentanoate <=> (R)-2,3-Dihydroxy-3-methylpentanoate. (R)-2,3-Dihydroxy-3-methylpentanoate + NADP+ <=> (R)-3-Hydroxy-3-methyl-2-oxopentanoate + NADPH + H+ (R05068, EC 1.1.1.86). Catalysed by ketol-acid reductoisomerase: ilvC.
Step 9: (R)-2,3-Dihydroxy-3-methylpentanoate => (S)-3-Methyl-2-oxopentanoic acid. (R)-2,3-Dihydroxy-3-methylpentanoate <=> (S)-3-Methyl-2-oxopentanoic acid + H2O (R05070, EC 4.2.1.9). Catalysed by dihydroxy-acid dehydratase: ilvD.
Step 10: (S)-3-Methyl-2-oxopentanoic acid => L-Isoleucine. L-Isoleucine + 2-Oxoglutarate <=> (S)-3-Methyl-2-oxopentanoic acid + L-Glutamate (R02199, EC 2.6.1.42). Catalysed by branched-chain amino acid aminotransferase: JWZ97_01570.

## Leucine biosynthesis, 2-oxoisovalerate => 2-oxoisocaproate (module M00432, complete in this genome)
Step 1: 3-Methyl-2-oxobutanoic acid + Acetyl-CoA => alpha-Isopropylmalate. Reaction R01213.
Step 2: alpha-Isopropylmalate <=> (2R,3S)-3-Isopropylmalate. alpha-Isopropylmalate <=> 2-Isopropylmaleate + H2O (R03968, EC 4.2.1.33). Catalysed by 3-isopropylmalate/(R)-2-methylmalate dehydratase large subunit: leuC (JWZ97_06450); 3-isopropylmalate/(R)-2-methylmalate dehydratase small subunit: leuD (JWZ97_06445). Then: (2R,3S)-3-Isopropylmalate <=> 2-Isopropylmaleate + H2O (R04001, EC 4.2.1.33). Catalysed by 3-isopropylmalate/(R)-2-methylmalate dehydratase large subunit: leuC; 3-isopropylmalate/(R)-2-methylmalate dehydratase small subunit: leuD.
Step 3: (2R,3S)-3-Isopropylmalate => 4-Methyl-2-oxopentanoate. (2R,3S)-3-Isopropylmalate + NAD+ <=> (2S)-2-Isopropyl-3-oxosuccinate + NADH + H+ (R04426, EC 1.1.1.85). Catalysed by 3-isopropylmalate dehydrogenase: leuB (JWZ97_06440). Then: 4-Methyl-2-oxopentanoate + CO2 <=> (2S)-2-Isopropyl-3-oxosuccinate (R01652). Non-enzymatic.

## Isoleucine biosynthesis, pyruvate => 2-oxobutanoate (module M00535, partly present)
Step 1: Pyruvate => (R)-2-Methylmalate. Reaction R07399.
Step 2: (R)-2-Methylmalate => 2-Methylmaleate. (R)-2-Methylmalate <=> 2-Methylmaleate + H2O (R03896, EC 4.2.1.35). Catalysed by 3-isopropylmalate/(R)-2-methylmalate dehydratase large subunit: leuC; 3-isopropylmalate/(R)-2-methylmalate dehydratase small subunit: leuD.
Step 3: 2-Methylmaleate => D-erythro-3-Methylmalate. 2-Methylmaleate + H2O <=> D-erythro-3-Methylmalate (R03898, EC 4.2.1.35). Catalysed by 3-isopropylmalate/(R)-2-methylmalate dehydratase large subunit: leuC; 3-isopropylmalate/(R)-2-methylmalate dehydratase small subunit: leuD.
Step 4: D-erythro-3-Methylmalate => 2-Oxobutanoate. 2-Oxobutanoate + CO2 + NADH + H+ <=> D-erythro-3-Methylmalate + NAD+ (R00994, EC 1.1.1.85). Catalysed by 3-isopropylmalate dehydrogenase: leuB.

## Further reactions
- L-Threonine => 2-Oxobutanoate. L-Threonine <=> 2-Oxobutanoate + Ammonia (R00996, EC 4.3.1.19). Catalysed by threonine dehydratase: ilvA (JWZ97_15715).
- L-Leucine <=> 4-Methyl-2-oxopentanoate. L-Leucine + 2-Oxoglutarate <=> 4-Methyl-2-oxopentanoate + L-Glutamate (R01090, EC 2.6.1.42). Catalysed by branched-chain amino acid aminotransferase: JWZ97_01570.

## Modules complete in this genome
- Valine/isoleucine biosynthesis, pyruvate => valine / 2-oxobutanoate => isoleucine (M00019)
- Isoleucine biosynthesis, threonine => 2-oxobutanoate => isoleucine (M00570)
- Leucine biosynthesis, 2-oxoisovalerate => 2-oxoisocaproate (M00432)
